Organism: Glycine max
Source: MapMan bin assignment (MapMan store resource 533)

Genes assigned to this bin (1):
- LOC100791857 (protein CPR-5)

MapMan bin: Protein translocation > nucleus > nuclear pore complex (NPC) > inner ring > scaffold nucleoporin (CPR5)
Identifier: 23.5.1.2.4
Parent bin: Protein translocation > nucleus > nuclear pore complex (NPC) > inner ring
